D-erythroascorbate biosynthesis in Conidiobolus coronatus NRRL 28638

Class: Cofactor biosynthesis. Proteins placed by automatic annotation (unreviewed entries).

Other members. Genes: CONCODRAFT_2634 (A0A137PGY1), CONCODRAFT_2638 (A0A137PGY6), CONCODRAFT_76931 (A0A137PH07)
